Fatty acid beta-oxidation in Scedosporium apiospermum

Class: Lipid metabolism. Proteins placed by automatic annotation (unreviewed entries).

Member: enoyl-CoA hydratase 2 (EC 4.2.1.119); (3R)-hydroxyacyl-CoA dehydrogenase (EC 1.1.1.n12). Genes: SAPIO_CDS7200 (A0A084G1B9)
  a (3R)-3-hydroxyacyl-CoA = a (2E)-enoyl-CoA + H2O [RHEA:26526]
  a (3R)-3-hydroxyacyl-CoA + NAD(+) = a 3-oxoacyl-CoA + NADH + H(+) [RHEA:32711]
Other members. Genes: SAPIO_CDS8667 (A0A084G063)
